Pathway: Base excision repair - Streptomyces collinus
KEGG pathway sci03410
Organism: Streptomyces collinus (Prokaryotes > Bacteria > Actinomycetota > Streptomyces)
Projected from a reference pathway through KEGG orthologs, so not all of it need apply to this organism.
Only part of this genome's gene assignments is listed here.
Class: Genetic Information Processing > Replication and repair

Genes:
B446_16465: exodeoxyribonuclease III [K01142; EC 3.1.11.2]
B446_29415: exonuclease [K01142; EC 3.1.11.2]
B446_11085: apurinic endonuclease Apn1 [K01151; EC 3.1.21.2]
B446_24175: DNA-3-methyladenine glycosylase I [K01246; EC 3.2.2.20]
ligA (B446_25775): NAD-dependent DNA ligase LigA [K01972; EC 6.5.1.2]
B446_10445: DNA polymerase I [K02335; EC 2.7.7.7]
B446_20885: adenine glycosylase [K03575; EC 3.2.2.31]
B446_05680: uracil-DNA glycosylase [K03648; EC 3.2.2.27]
B446_06925: uracil-DNA glycosylase [K03648; EC 3.2.2.27]
B446_06575: G/U mismatch-specific DNA glycosylase [K03649; EC 3.2.2.28]
B446_09280: 3-methyladenine DNA glycosylase [K03652; EC 3.2.2.21]
B446_13915: endonuclease VIII and DNA N-glycosylase with an AP lyase activity [K05522; EC 3.2.2.-, 4.2.99.18]
B446_26940: DNA glycosylase [K05522; EC 3.2.2.-, 4.2.99.18]
B446_26190: formamidopyrimidine/5-formyluracil/5-hydroxymethyluracil DNA glycosylase [K10563; EC 3.2.2.23, 4.2.99.18]
B446_31845: DNA-formamidopyrimidine glycosylase [K10563; EC 3.2.2.23, 4.2.99.18]
B446_20395: endonuclease III [K10773; EC 3.2.2.-, 4.2.99.18]
B446_28890: ADA-like regulatory protein [K13529; EC 3.2.2.21]
B446_29635: ADA-like regulatory protein [K13529; EC 3.2.2.21]
B446_10360: hypothetical protein [K21929; EC 3.2.2.27]
B446_21375: DNA polymerase related protein [K21929; EC 3.2.2.27]
